Folate biosynthesis in Mycobacterium basiliense
Subsystem of 2094119.3 (emmamglass/ProbioticsAndWomensHealth), a genome-scale metabolic model of Mycobacterium basiliense. It holds 16 reactions and 20 genes.
The model file names no subsystems; reactions are grouped by the subsystem or pathway that their identifiers have in BiGG, VMH, KEGG or MetaCyc, so a group may be only a fragment of its pathway.
Gene identifiers with a prefix, such as doa:AXF15_09610, appear to be sequence matches in KEGG and can belong to other species.

1. Molybdenum Cofactor Biosynthesis Protein 1, EC 4.1.99.18
   H2O + GTP -> 8-amino-2,12,12-trihydroxy-4,4a,5a,6,9,10,11,11a,12,12a-decahydro-[1,3,2]dioxaphosphinino[4',5':5,6]pyrano[3,2-g]pteridine 2-oxide + PPi + H+  (cytosol)
   Genes: doa:AXF15_09610 or sur:STAUR_4688 or mtuh:I917_06110 or mbo:BQ2027_MB3136

2. Gtp 8,9-Hydrolase, EC 3.5.4.16
   H2O + GTP -> Formamidopyrimidine nucleoside triphosphate + H+  (cytosol)
   Genes: mmi:MMAR_5112 or ssyi:EKG83_22875 or fnf:BSQ88_09570

3. Formamidopyrimidine Nucleoside Triphosphate Amidohydrolase, EC 3.5.4.16
   H2O + Formamidopyrimidine nucleoside triphosphate <-> 2,5-Diaminopyrimidine nucleoside triphosphate + Formate + H+  (cytosol)
   Genes: mmi:MMAR_5112 or ssyi:EKG83_22875 or fnf:BSQ88_09570

4. 2,5-Diaminopyrimidine Nucleoside Triphosphate Mutase, EC 3.5.4.16
   2,5-Diaminopyrimidine nucleoside triphosphate <-> 2,5-Diamino-6-(5'-triphosphoryl-3',4'-trihydroxy-2'-oxopentyl)- amino-4-oxopyrimidine  (cytosol)
   Genes: mmi:MMAR_5112 or ssyi:EKG83_22875 or fnf:BSQ88_09570

5. 2-Amino-4-Hydroxy-6-(Erythro-1,2,3-Trihydroxypropyl) Dihydropteridine Triphosphate Hydrolase, EC 3.5.4.16
   2,5-Diamino-6-(5'-triphosphoryl-3',4'-trihydroxy-2'-oxopentyl)- amino-4-oxopyrimidine -> H2O + 7,8-Dihydroneopterin 3'-triphosphate  (cytosol)
   Genes: mmi:MMAR_5112 or ssyi:EKG83_22875 or fnf:BSQ88_09570

6. Dihydroneopterin triphosphate pyrophosphatase, EC 3.6.1.-, 3.6.1.67
   7,8-Dihydroneopterin 3'-triphosphate + H2O -> Dihydroneopterin phosphate + PPi + H+  (cytosol)
   Genes: nel:NELON_06410

7. 2-Amino-4-Hydroxy-6-(Erythro-1,2,3-Trihydroxypropyl) Dihydropteridine Triphosphate Lyase, EC 4.2.3.12
   7,8-Dihydroneopterin 3'-triphosphate <-> 6-Pyruvoyltetrahydropterin + Triphosphate  (cytosol)
   Genes: stri:C7M71_024790 or mmae:MMARE11_32760

8. 7,8-Dihydroneopterin 3'-Triphosphate Acetaldehyde-Lyase (6-Carboxy-5,6,7,8-Tetrahydropterin And Triphosphate-Forming), EC 4.1.2.50
   H2O + 7,8-Dihydroneopterin 3'-triphosphate <-> 2-amino-4-oxo-3,4,5,6,7,8-hexahydropteridine-6-carboxylate + H+ + Acetaldehyde + Triphosphate  (cytosol)
   Genes: stri:C7M71_024790 or mmae:MMARE11_32760

9. 2-Amino-4-Hydroxy-6-(Erythro-1,2,3-Trihydroxypropyl) Dihydropteridine Triphosphate Phosphohydrolase (Alkaline Optimum), EC 3.1.3.1
   3 H2O + 7,8-Dihydroneopterin 3'-triphosphate -> 3 Phosphate + 2 H+ + Dihydroneopterin  (cytosol)
   Genes: bac:BamMC406_4384

10. Dihydroneopterin Aldolase, EC 4.1.2.25
   Dihydroneopterin <-> Glycolaldehyde + 6-hydroxymethyl dihydropterin  (cytosol)
   Genes: mkn:MKAN_12430

11. 2-Amino-4-hydroxy-6-hydroxymethyl-7,8-dihydropteridine:4-, EC 2.5.1.15
   ABEE + 6-hydroxymethyl dihydropterin <-> H2O + Dihydropteroate  (cytosol)
   Genes: mkn:MKAN_12435 or mmae:MMARE11_40430

12. 7,8-dihydrofolate synthetase, EC 6.3.2.12, 6.3.2.17
   ATP + L-Glutamate + Dihydropteroate -> Dihydrofolate + ADP + Phosphate + H+  (cytosol)
   Genes: mli:MULP_04030

13. 2-amino-4-hydroxy-6-hydroxymethyldihydropteridine diphosphokinase, EC 2.7.6.3
   ATP + 6-hydroxymethyl dihydropterin <-> AMP + 2 H+ + 2-Amino-4-hydroxy-6-hydroxymethyl-7-8-dihydropteridinediphosphate  (cytosol)
   Genes: mmi:MMAR_5109

14. (2-amino-4-hydroxy-7,8-dihydropteridin-6-yl)methyl-diphosphate:4-aminobenzoate 2-amino-4-hydroxydihydropteridine-6-methenyltransferase, EC 2.5.1.15
   ABEE + 2-Amino-4-hydroxy-6-hydroxymethyl-7-8-dihydropteridinediphosphate -> Dihydropteroate + PPi  (cytosol)
   Genes: mkn:MKAN_12435 or mmae:MMARE11_40430

15. Aminodeoxychorismate Synthase, EC 2.6.1.85
   L-Glutamine + Chorismate <-> L-Glutamate + ADC  (cytosol)
   Genes: mmi:MMAR_0015 or rha:RHA1_ro06665 or mmi:MMAR_4488

16. Aminodeoxychorismate Lyase, EC 4.1.3.38
   ADC -> Pyruvate + H+ + ABEE  (cytosol)
   Genes: mmi:MMAR_4873